Organism: Tarenaya hassleriana
Source: PlantRegMap
Method: promoter motif matches that lie in conserved elements or pass the FunTFBS conservation filter

Targets with a functional binding site (FunTFBS) (27):
LOC104800054, LOC104800585, LOC104802709, LOC104803243, LOC104803847, LOC104804395, LOC104804599, LOC104804614, LOC104805981, LOC104806201, LOC104806520, LOC104806538, LOC104806980, LOC104809535, LOC104809911, LOC104810158, LOC104813611, LOC104814081, LOC104814383, LOC104819427, LOC104819428, LOC104823140, LOC104823882, LOC104824638, LOC104824876,
LOC104825164, TRNAL-CAA

Targets with a motif in a conserved element (119):
LOC104798446 LOC104798753 LOC104798974 LOC104799515 LOC104800176 LOC104800180 LOC104800431 LOC104800434 LOC104800624 LOC104800665 LOC104800939 LOC104801623 LOC104801715 LOC104801716 LOC104802201 LOC104802348 LOC104802395 LOC104802396 LOC104802548 LOC104803085 LOC104803093 LOC104803238 LOC104803240 LOC104803746 LOC104804584
LOC104804756 LOC104804950 LOC104805168 LOC104805368 LOC104805377 LOC104805673 LOC104806254 LOC104806387 LOC104806435 LOC104806715 LOC104806716 LOC104806740 LOC104807069 LOC104807349 LOC104807405 LOC104808074 LOC104808430 LOC104808781 LOC104808887 LOC104809356 LOC104809510 LOC104809530 LOC104809751 LOC104810344 LOC104810346
LOC104810535 LOC104810998 LOC104811010 LOC104811020 LOC104811035 LOC104811475 LOC104811518 LOC104811709 LOC104812403 LOC104812863 LOC104813650 LOC104813685 LOC104813759 LOC104813966 LOC104813995 LOC104814231 LOC104814491 LOC104814877 LOC104814897 LOC104815435 LOC104815837 LOC104816064 LOC104816175 LOC104816298 LOC104816300
LOC104816348 LOC104816474 LOC104816487 LOC104816508 LOC104816816 LOC104816973 LOC104817444 LOC104817776 LOC104817780 LOC104818173 LOC104818192 LOC104818224 LOC104819628 LOC104819781 LOC104820015 LOC104820724 LOC104820867 LOC104821995 LOC104822270 LOC104822651 LOC104822893 LOC104823188 LOC104823469 LOC104823901 LOC104823932
LOC104824189 LOC104824707 LOC104824709 LOC104824732 LOC104824840 LOC104825188 LOC104825420 LOC104825556 LOC104825646 LOC104825685 LOC104826241 LOC104826321 LOC104826544 LOC104827053 LOC104827100 LOC104827682 TRNAA-AGC TRNAE-CUC TRNAW-CCA

Regulon: LOC104818089 targets
Product: squamosa promoter-binding-like protein 5
